Organism: Salinimicrobium catena. Proteins placed by automatic annotation (unreviewed entries).

Sub-pathway: L-histidine from 5-phospho-alpha-D-ribose 1-diphosphate
Step 1 of 9: ATP phosphoribosyltransferase (EC 2.4.2.17). Genes: hisG (SAMN04488034_102584, A0A1H5M6I9)
  1-(5-phospho-beta-D-ribosyl)-ATP + diphosphate = 5-phospho-alpha-D-ribose 1-diphosphate + ATP [RHEA:18473]
Step 3 of 9: phosphoribosyl-AMP cyclohydrolase (EC 3.5.4.19); phosphoribosyl-ATP diphosphatase (EC 3.6.1.31). Genes: hisI (SAMN04488034_102577, A0A1H5M7R9)
  1-(5-phospho-beta-D-ribosyl)-5'-AMP + H2O = 1-(5-phospho-beta-D-ribosyl)-5-[(5-phospho-beta-D-ribosylamino)methylideneamino]imidazole-4-carboxamide [RHEA:20049]
  1-(5-phospho-beta-D-ribosyl)-ATP + H2O = 1-(5-phospho-beta-D-ribosyl)-5'-AMP + diphosphate + H(+) [RHEA:22828]
Step 4 of 9: 1-(5-phosphoribosyl)-5-[(5-phosphoribosylamino)methylideneamino]imidazole-4-carboxamide isomerase (EC 5.3.1.16). Genes: hisA (SAMN04488034_102579, A0A1H5M7Z2)
  1-(5-phospho-beta-D-ribosyl)-5-[(5-phospho-beta-D-ribosylamino)methylideneamino]imidazole-4-carboxamide = 5-[(5-phospho-1-deoxy-D-ribulos-1-ylimino)methylamino]-1-(5-phospho-beta-D-ribosyl)imidazole-4-carboxamide [RHEA:15469]
Step 5 of 9: imidazole glycerol-phosphate synthase (EC 4.3.2.10). Genes: hisF (SAMN04488034_102578, A0A1H5M7W5)
  5-[(5-phospho-1-deoxy-D-ribulos-1-ylimino)methylamino]-1-(5-phospho-beta-D-ribosyl)imidazole-4-carboxamide + L-glutamine = D-erythro-1-(imidazol-4-yl)glycerol 3-phosphate + 5-amino-1-(5-phospho-beta-D-ribosyl)imidazole-4-carboxamide + L-glutamate + H(+) [RHEA:24793]
Step 5 of 9: imidazole glycerol-phosphate synthase (EC 4.3.2.10); glutaminase (EC 3.5.1.2). Genes: hisH (SAMN04488034_102580, A0A1H5M825)
  5-[(5-phospho-1-deoxy-D-ribulos-1-ylimino)methylamino]-1-(5-phospho-beta-D-ribosyl)imidazole-4-carboxamide + L-glutamine = D-erythro-1-(imidazol-4-yl)glycerol 3-phosphate + 5-amino-1-(5-phospho-beta-D-ribosyl)imidazole-4-carboxamide + L-glutamate + H(+) [RHEA:24793]
  L-glutamine + H2O = L-glutamate + NH4(+) [RHEA:15889]
Step 6 of 9: imidazoleglycerol-phosphate dehydratase (EC 4.2.1.19); histidinol-phosphatase (EC 3.1.3.15). Genes: hisB (SAMN04488034_102581, A0A1H5M6M3)
  D-erythro-1-(imidazol-4-yl)glycerol 3-phosphate = 3-(imidazol-4-yl)-2-oxopropyl phosphate + H2O [RHEA:11040]
  L-histidinol phosphate + H2O = L-histidinol + phosphate [RHEA:14465]
Step 7 of 9: histidinol-phosphate transaminase (EC 2.6.1.9). Genes: hisC (SAMN04488034_102582, A0A1H5M6T9)
  L-histidinol phosphate + 2-oxoglutarate = 3-(imidazol-4-yl)-2-oxopropyl phosphate + L-glutamate [RHEA:23744]
Step 9 of 9: histidinol dehydrogenase (EC 1.1.1.23). Genes: hisD (SAMN04488034_102583, A0A1H5M956)
  L-histidinol + 2 NAD(+) + H2O = L-histidine + 2 NADH + 3 H(+) [RHEA:20641]

Pathway: L-histidine biosynthesis (amino-acid biosynthesis) in Salinimicrobium catena.
